Lampetra planeri

Carbohydrate-active enzymes of this genome, by CAZy family (locus or protein name [GenBank protein]).
Taxonomy ID: 7750
Lineage: cellular organisms; Eukaryota; Opisthokonta; Metazoa; Eumetazoa; Bilateria; Deuterostomia; Chordata; Craniata; Vertebrata; Cyclostomata; Hyperoartia; Petromyzontiformes; Petromyzontidae; Lampetra
Glycoside Hydrolases (GH) in 70 proteins; GlycosylTransferases (GT) in 210 proteins; Polysaccharide Lyases (PL) in 1 proteins; Carbohydrate Esterases (CE) in 4 proteins; Auxiliary Activitys (AA) in 2 proteins; Carbohydrate-Binding Modules (CBM) in 33 proteins

GH1
  KLAPL1V2EN1_LOCUS2832 [CAL9828172.1]
GH1+GH1
  KLAPL1V2EN1_LOCUS5291 [CAL9838259.1]
  KLAPL1V2EN1_LOCUS18575 [CAL9867031.1]
GH1+GH1+GH1
  KLAPL1V2EN1_LOCUS4887 [CAL9833789.1]
GH2
  KLAPL1V2EN1_LOCUS18405 [CAL9866633.1]
  KLAPL1V2EN1_LOCUS13080 [CAL9857962.1]
GH13
  KLAPL1V2EN1_LOCUS6458 [CAL9841659.1]
  KLAPL1V2EN1_LOCUS10338 [CAL9852653.1]
  KLAPL1V2EN1_LOCUS20297 [CAL9868686.1]
GH13+GH133
  KLAPL1V2EN1_LOCUS8611 [CAL9847475.1]
GH16
  KLAPL1V2EN1_LOCUS7623 [CAL9844603.1]
GH18
  KLAPL1V2EN1_LOCUS15046 [CAL9861205.1]
  KLAPL1V2EN1_LOCUS6601 [CAL9841904.1]
GH18+CBM14
  KLAPL1V2EN1_LOCUS14787 [CAL9860945.1]
GH20
  KLAPL1V2EN1_LOCUS748 [CAL9821041.1]
  KLAPL1V2EN1_LOCUS8480 [CAL9847752.1]
GH22
  KLAPL1V2EN1_LOCUS11631 [CAL9855315.1]
  KLAPL1V2EN1_LOCUS11632 [CAL9855316.1]
GH23
  KLAPL1V2EN1_LOCUS20639 [CAL9869028.1]
  KLAPL1V2EN1_LOCUS20757 [CAL9869199.1]
  KLAPL1V2EN1_LOCUS18250 [CAL9866788.1]
GH27
  KLAPL1V2EN1_LOCUS797 [CAL9821214.1]
  KLAPL1V2EN1_LOCUS4009 [CAL9832744.1]
GH29
  KLAPL1V2EN1_LOCUS5799 [CAL9839436.1]
GH30
  KLAPL1V2EN1_LOCUS2221 [CAL9826396.1]
GH31
  KLAPL1V2EN1_LOCUS15825 [CAL9862485.1]
  KLAPL1V2EN1_LOCUS3852 [CAL9830888.1]
  KLAPL1V2EN1_LOCUS17933 [CAL9866276.1]
  KLAPL1V2EN1_LOCUS13939 [CAL9859387.1]
  KLAPL1V2EN1_LOCUS3137 [CAL9829277.1]
  KLAPL1V2EN1_LOCUS10463 [CAL9853385.1]
  KLAPL1V2EN1_LOCUS1797 [CAL9825596.1]
  KLAPL1V2EN1_LOCUS16588 [CAL9863694.1]
GH31+GH31
  KLAPL1V2EN1_LOCUS16267 [CAL9863328.1]
GH33
  KLAPL1V2EN1_LOCUS13624 [CAL9858950.1]
  KLAPL1V2EN1_LOCUS8026 [CAL9846011.1]
  KLAPL1V2EN1_LOCUS19819 [CAL9868166.1]
  KLAPL1V2EN1_LOCUS5179 [CAL9836468.1]
GH35
  KLAPL1V2EN1_LOCUS275 [CAL9819857.1]
  KLAPL1V2EN1_LOCUS5367 [CAL9838090.1]
  KLAPL1V2EN1_LOCUS8075 [CAL9845877.1]
GH38
  KLAPL1V2EN1_LOCUS13067 [CAL9857975.1]
  KLAPL1V2EN1_LOCUS8321 [CAL9848012.1]
  KLAPL1V2EN1_LOCUS11096 [CAL9854305.1]
  KLAPL1V2EN1_LOCUS1843 [CAL9825680.1]
  KLAPL1V2EN1_LOCUS2317 [CAL9826300.1]
GH39
  KLAPL1V2EN1_LOCUS1721 [CAL9825470.1]
GH47
  KLAPL1V2EN1_LOCUS5138 [CAL9836579.1]
  KLAPL1V2EN1_LOCUS15177 [CAL9861428.1]
  KLAPL1V2EN1_LOCUS16088 [CAL9863009.1]
  KLAPL1V2EN1_LOCUS10525 [CAL9853306.1]
  KLAPL1V2EN1_LOCUS14653 [CAL9860587.1]
  KLAPL1V2EN1_LOCUS13412 [CAL9858577.1]
  KLAPL1V2EN1_LOCUS5047 [CAL9836825.1]
GH56
  KLAPL1V2EN1_LOCUS10046 [CAL9851793.1]
  KLAPL1V2EN1_LOCUS1371 [CAL9824369.1]
  KLAPL1V2EN1_LOCUS10575 [CAL9853224.1]
GH59
  KLAPL1V2EN1_LOCUS1643 [CAL9825340.1]
GH63
  KLAPL1V2EN1_LOCUS17570 [CAL9865381.1]
GH65
  KLAPL1V2EN1_LOCUS2995 [CAL9829067.1]
GH79
  KLAPL1V2EN1_LOCUS1654 [CAL9825359.1]
GH84
  KLAPL1V2EN1_LOCUS12703 [CAL9856477.1]
GH85
  KLAPL1V2EN1_LOCUS17760 [CAL9865949.1]
GH89
  KLAPL1V2EN1_LOCUS354 [CAL9820057.1]
  KLAPL1V2EN1_LOCUS4618 [CAL9834413.1]
GH99
  KLAPL1V2EN1_LOCUS17710 [CAL9865627.1]
GH116
  KLAPL1V2EN1_LOCUS2132 [CAL9826485.1]
GHnc
  KLAPL1V2EN1_LOCUS11859 [CAL9855691.1]
GT1
  KLAPL1V2EN1_LOCUS20959 [CAL9869348.1]
  KLAPL1V2EN1_LOCUS635 [CAL9820719.1]
  KLAPL1V2EN1_LOCUS4456 [CAL9834677.1]
  KLAPL1V2EN1_LOCUS13078 [CAL9857964.1]
  KLAPL1V2EN1_LOCUS479 [CAL9820343.1]
  KLAPL1V2EN1_LOCUS2861 [CAL9828124.1]
  KLAPL1V2EN1_LOCUS20958 [CAL9869347.1]
GT1+GT1
  KLAPL1V2EN1_LOCUS420 [CAL9820203.1]
GT2
  KLAPL1V2EN1_LOCUS7226 [CAL9843845.1]
  KLAPL1V2EN1_LOCUS2857 [CAL9828131.1]
  KLAPL1V2EN1_LOCUS13339 [CAL9858431.1]
  KLAPL1V2EN1_LOCUS600 [CAL9820638.1]
  KLAPL1V2EN1_LOCUS19629 [CAL9867919.1]
  KLAPL1V2EN1_LOCUS14328 [CAL9859624.1]
  KLAPL1V2EN1_LOCUS14307 [CAL9859645.1]
  KLAPL1V2EN1_LOCUS14116 [CAL9859943.1]
  KLAPL1V2EN1_LOCUS8147 [CAL9845681.1]
  KLAPL1V2EN1_LOCUS19112 [CAL9867501.1]
  KLAPL1V2EN1_LOCUS14309 [CAL9859643.1]
  KLAPL1V2EN1_LOCUS14329 [CAL9859623.1]
GT3
  KLAPL1V2EN1_LOCUS21202 [CAL9869591.1]
  KLAPL1V2EN1_LOCUS14967 [CAL9861125.1]
GT4
  KLAPL1V2EN1_LOCUS9597 [CAL9850291.1]
  KLAPL1V2EN1_LOCUS18367 [CAL9866671.1]
  KLAPL1V2EN1_LOCUS18547 [CAL9867059.1]
  KLAPL1V2EN1_LOCUS17751 [CAL9865958.1]
GT6
  KLAPL1V2EN1_LOCUS11998 (fragment) [CAL9855830.1]
  KLAPL1V2EN1_LOCUS15158 [CAL9861409.1]
  KLAPL1V2EN1_LOCUS20376 [CAL9868765.1]
  KLAPL1V2EN1_LOCUS18143 [CAL9866895.1]
  KLAPL1V2EN1_LOCUS11339 [CAL9854849.1]
  KLAPL1V2EN1_LOCUS20372 [CAL9868761.1]
GT7
  KLAPL1V2EN1_LOCUS8184 (fragment) [CAL9845578.1]
  KLAPL1V2EN1_LOCUS21375 [CAL9869764.1]
  KLAPL1V2EN1_LOCUS9407 [CAL9850732.1]
  KLAPL1V2EN1_LOCUS14128 [CAL9859919.1]
  KLAPL1V2EN1_LOCUS18136 (fragment) [CAL9866902.1]
  KLAPL1V2EN1_LOCUS19512 [CAL9868036.1]
  KLAPL1V2EN1_LOCUS19513 [CAL9868035.1]
  KLAPL1V2EN1_LOCUS7058 [CAL9843480.1]
  KLAPL1V2EN1_LOCUS6411 (fragment) [CAL9841530.1]
  KLAPL1V2EN1_LOCUS6410 [CAL9841527.1]
  KLAPL1V2EN1_LOCUS3162 [CAL9829315.1]
GT8
  KLAPL1V2EN1_LOCUS1488 [CAL9824563.1]
  KLAPL1V2EN1_LOCUS5611 [CAL9837370.1]
  KLAPL1V2EN1_LOCUS19225 [CAL9867614.1]
  KLAPL1V2EN1_LOCUS11605 (fragment) [CAL9855289.1]
GT8+GT49
  KLAPL1V2EN1_LOCUS21440 [CAL9869829.1]
GT10
  KLAPL1V2EN1_LOCUS2197 [CAL9826420.1]
  KLAPL1V2EN1_LOCUS19876 [CAL9868309.1]
  KLAPL1V2EN1_LOCUS13084 [CAL9857958.1]
GT12
  KLAPL1V2EN1_LOCUS236 [CAL9819726.1]
  KLAPL1V2EN1_LOCUS12877 [CAL9857570.1]
GT12+GT12
  KLAPL1V2EN1_LOCUS237 [CAL9819730.1]
GT14
  KLAPL1V2EN1_LOCUS2312 [CAL9826305.1]
  KLAPL1V2EN1_LOCUS15384 [CAL9861895.1]
  KLAPL1V2EN1_LOCUS8330 [CAL9847998.1]
  KLAPL1V2EN1_LOCUS20696 [CAL9869085.1]
  KLAPL1V2EN1_LOCUS777 [CAL9821140.1]
  KLAPL1V2EN1_LOCUS12241 [CAL9856939.1]
  KLAPL1V2EN1_LOCUS20679 [CAL9869068.1]
  KLAPL1V2EN1_LOCUS11875 [CAL9855707.1]
  KLAPL1V2EN1_LOCUS8329 [CAL9848000.1]
GT16
  KLAPL1V2EN1_LOCUS9219 [CAL9849424.1]
  KLAPL1V2EN1_LOCUS20335 [CAL9868724.1]
GT17
  KLAPL1V2EN1_LOCUS10792 [CAL9853808.1]
GT18
  KLAPL1V2EN1_LOCUS4946 [CAL9833634.1]
  KLAPL1V2EN1_LOCUS715 [CAL9820929.1]
  KLAPL1V2EN1_LOCUS19481 [CAL9867870.1]
GT21
  KLAPL1V2EN1_LOCUS8770 [CAL9847095.1]
  KLAPL1V2EN1_LOCUS416 [CAL9820193.1]
GT22
  KLAPL1V2EN1_LOCUS11100 [CAL9854297.1]
  KLAPL1V2EN1_LOCUS12786 [CAL9857479.1]
  KLAPL1V2EN1_LOCUS15698 [CAL9862358.1]
GT23
  KLAPL1V2EN1_LOCUS9362 [CAL9849805.1]
GT25
  KLAPL1V2EN1_LOCUS15152 [CAL9861403.1]
  KLAPL1V2EN1_LOCUS6985 [CAL9842210.1]
  KLAPL1V2EN1_LOCUS5093 [CAL9836700.1]
GT27
  KLAPL1V2EN1_LOCUS83 [CAL9819190.1]
  KLAPL1V2EN1_LOCUS19344 [CAL9867733.1]
GT27+CBM13
  KLAPL1V2EN1_LOCUS20371 [CAL9868760.1]
  KLAPL1V2EN1_LOCUS4681 [CAL9834318.1]
  KLAPL1V2EN1_LOCUS1207 [CAL9822790.1]
  KLAPL1V2EN1_LOCUS82 [CAL9819186.1]
  KLAPL1V2EN1_LOCUS4669 [CAL9834338.1]
  KLAPL1V2EN1_LOCUS167 [CAL9819480.1]
  KLAPL1V2EN1_LOCUS3999 [CAL9832760.1]
  KLAPL1V2EN1_LOCUS18467 [CAL9866571.1]
  KLAPL1V2EN1_LOCUS19350 [CAL9867739.1]
  KLAPL1V2EN1_LOCUS19343 [CAL9867732.1]
  KLAPL1V2EN1_LOCUS9302 [CAL9849647.1]
  KLAPL1V2EN1_LOCUS347 [CAL9820040.1]
  KLAPL1V2EN1_LOCUS2758 [CAL9828290.1]
  KLAPL1V2EN1_LOCUS9324 [CAL9849705.1]
  KLAPL1V2EN1_LOCUS431 [CAL9820231.1]
  KLAPL1V2EN1_LOCUS19341 [CAL9867730.1]
  KLAPL1V2EN1_LOCUS19342 [CAL9867731.1]
  KLAPL1V2EN1_LOCUS3989 [CAL9832778.1]
  KLAPL1V2EN1_LOCUS1198 [CAL9822804.1]
GT29
  KLAPL1V2EN1_LOCUS17709 [CAL9865625.1]
  KLAPL1V2EN1_LOCUS17704 [CAL9865615.1]
  KLAPL1V2EN1_LOCUS17703 [CAL9865613.1]
  KLAPL1V2EN1_LOCUS2996 [CAL9829068.1]
  KLAPL1V2EN1_LOCUS3073 [CAL9829182.1]
  KLAPL1V2EN1_LOCUS7450 [CAL9844333.1]
  KLAPL1V2EN1_LOCUS13693 [CAL9858812.1]
  KLAPL1V2EN1_LOCUS17705 [CAL9865617.1]
  KLAPL1V2EN1_LOCUS2450 [CAL9827544.1]
  KLAPL1V2EN1_LOCUS1842 [CAL9825678.1]
  KLAPL1V2EN1_LOCUS16038 [CAL9862959.1]
  KLAPL1V2EN1_LOCUS17800 [CAL9865909.1]
  KLAPL1V2EN1_LOCUS2451 [CAL9827545.1]
  KLAPL1V2EN1_LOCUS3382 [CAL9830103.1]
  KLAPL1V2EN1_LOCUS17597 [CAL9865408.1]
  KLAPL1V2EN1_LOCUS5907 [CAL9840905.1]
  KLAPL1V2EN1_LOCUS16737 [CAL9864212.1]
  KLAPL1V2EN1_LOCUS18808 [CAL9867197.1]
  KLAPL1V2EN1_LOCUS6059 [CAL9840679.1]
  KLAPL1V2EN1_LOCUS1234 [CAL9822750.1]
  KLAPL1V2EN1_LOCUS17707 [CAL9865621.1]
  KLAPL1V2EN1_LOCUS1871 [CAL9825725.1]
  KLAPL1V2EN1_LOCUS12050 [CAL9855882.1]
  KLAPL1V2EN1_LOCUS6324 [CAL9841289.1]
  KLAPL1V2EN1_LOCUS14743 [CAL9860767.1]
  KLAPL1V2EN1_LOCUS5246 [CAL9836353.1]
  KLAPL1V2EN1_LOCUS17702 [CAL9865611.1]
GT31
  KLAPL1V2EN1_LOCUS1 [CAL9818896.1]
  KLAPL1V2EN1_LOCUS15818 (fragment) [CAL9862478.1]
  KLAPL1V2EN1_LOCUS11202 [CAL9854194.1]
  KLAPL1V2EN1_LOCUS3861 [CAL9830873.1]
  KLAPL1V2EN1_LOCUS19613 [CAL9867935.1]
  KLAPL1V2EN1_LOCUS20265 [CAL9868654.1]
  KLAPL1V2EN1_LOCUS18635 [CAL9866971.1]
  KLAPL1V2EN1_LOCUS1164 [CAL9822854.1]
  KLAPL1V2EN1_LOCUS5487 [CAL9837769.1]
  KLAPL1V2EN1_LOCUS2878 [CAL9828099.1]
  KLAPL1V2EN1_LOCUS15275 (fragment) [CAL9861585.1]
  KLAPL1V2EN1_LOCUS18248 (fragment) [CAL9866790.1]
  KLAPL1V2EN1_LOCUS21292 (fragment) [CAL9869681.1]
  KLAPL1V2EN1_LOCUS14404 [CAL9860257.1]
  KLAPL1V2EN1_LOCUS11199 [CAL9854197.1]
GT31+GT7
  KLAPL1V2EN1_LOCUS8337 [CAL9847988.1]
  KLAPL1V2EN1_LOCUS18041 [CAL9866168.1]
  KLAPL1V2EN1_LOCUS273 [CAL9819851.1]
GT33
  KLAPL1V2EN1_LOCUS10780 [CAL9853796.1]
GT35
  KLAPL1V2EN1_LOCUS20388 [CAL9868777.1]
  KLAPL1V2EN1_LOCUS9147 [CAL9849233.1]
  KLAPL1V2EN1_LOCUS10273 [CAL9852546.1]
GT39
  KLAPL1V2EN1_LOCUS15149 [CAL9861400.1]
GT41
  KLAPL1V2EN1_LOCUS2710 [CAL9828363.1]
GT43
  KLAPL1V2EN1_LOCUS2402 [CAL9827453.1]
  KLAPL1V2EN1_LOCUS9299 [CAL9849640.1]
  KLAPL1V2EN1_LOCUS17892 [CAL9865817.1]
  KLAPL1V2EN1_LOCUS2404 [CAL9827458.1]
  KLAPL1V2EN1_LOCUS12306 [CAL9856874.1]
  KLAPL1V2EN1_LOCUS17893 [CAL9865816.1]
GT47+GT64
  KLAPL1V2EN1_LOCUS2478 (fragment) [CAL9827586.1]
  KLAPL1V2EN1_LOCUS5781 [CAL9839370.1]
  KLAPL1V2EN1_LOCUS3071 [CAL9829178.1]
  KLAPL1V2EN1_LOCUS6110 [CAL9840602.1]
  KLAPL1V2EN1_LOCUS2604 [CAL9827778.1]
GT49
  KLAPL1V2EN1_LOCUS10245 [CAL9852498.1]
GT50
  KLAPL1V2EN1_LOCUS3529 [CAL9829699.1]
GT54+CBM94
  KLAPL1V2EN1_LOCUS2624 [CAL9828503.1]
  KLAPL1V2EN1_LOCUS3083 [CAL9829196.1]
  KLAPL1V2EN1_LOCUS3087 [CAL9829201.1]
  KLAPL1V2EN1_LOCUS4023 [CAL9832719.1]
GT57
  KLAPL1V2EN1_LOCUS8604 [CAL9847494.1]
  KLAPL1V2EN1_LOCUS18647 [CAL9866959.1]
GT58
  KLAPL1V2EN1_LOCUS7916 [CAL9845174.1]
GT59
  KLAPL1V2EN1_LOCUS9817 [CAL9851196.1]
GT61
  KLAPL1V2EN1_LOCUS3404 [CAL9830041.1]
  KLAPL1V2EN1_LOCUS10554 [CAL9853259.1]
GT65
  KLAPL1V2EN1_LOCUS2378 [CAL9827392.1]
GT66
  KLAPL1V2EN1_LOCUS8189 [CAL9845565.1]
  KLAPL1V2EN1_LOCUS1189 [CAL9822818.1]
GT68
  KLAPL1V2EN1_LOCUS949 [CAL9823340.1]
GT90
  KLAPL1V2EN1_LOCUS13834 [CAL9859274.1]
GT92
  KLAPL1V2EN1_LOCUS892 [CAL9823496.1]
  KLAPL1V2EN1_LOCUS5109 [CAL9836656.1]
  KLAPL1V2EN1_LOCUS896 [CAL9823485.1]
  KLAPL1V2EN1_LOCUS18127 [CAL9866911.1]
  KLAPL1V2EN1_LOCUS18375 [CAL9866663.1]
  KLAPL1V2EN1_LOCUS1844 [CAL9825682.1]
  KLAPL1V2EN1_LOCUS19269 [CAL9867658.1]
  KLAPL1V2EN1_LOCUS20944 [CAL9869333.1]
  KLAPL1V2EN1_LOCUS19270 (fragment) [CAL9867659.1]
GT98
  KLAPL1V2EN1_LOCUS19332 [CAL9867721.1]
  KLAPL1V2EN1_LOCUS21 [CAL9818965.1]
GT105
  KLAPL1V2EN1_LOCUS15397 [CAL9861908.1]
  KLAPL1V2EN1_LOCUS17376 [CAL9865254.1]
  KLAPL1V2EN1_LOCUS15433 [CAL9861944.1]
  KLAPL1V2EN1_LOCUS21160 [CAL9869549.1]
GT109
  KLAPL1V2EN1_LOCUS18387 [CAL9866651.1]
GT110
  KLAPL1V2EN1_LOCUS10542 [CAL9853279.1]
GT117
  KLAPL1V2EN1_LOCUS3680 [CAL9831230.1]
GTnc
  KLAPL1V2EN1_LOCUS2693 [CAL9828389.1]
  KLAPL1V2EN1_LOCUS7892 [CAL9845126.1]
  KLAPL1V2EN1_LOCUS9098 [CAL9849102.1]
  KLAPL1V2EN1_LOCUS10979 [CAL9854539.1]
  KLAPL1V2EN1_LOCUS21128 [CAL9869517.1]
PLnc
  KLAPL1V2EN1_LOCUS3350 [CAL9830174.1]
CE9
  KLAPL1V2EN1_LOCUS6051 [CAL9840691.1]
CE20
  KLAPL1V2EN1_LOCUS20627 [CAL9869016.1]
  KLAPL1V2EN1_LOCUS10646 (fragment) [CAL9853054.1]
  KLAPL1V2EN1_LOCUS21112 (fragment) [CAL9869501.1]
AA3
  KLAPL1V2EN1_LOCUS11846 [CAL9855678.1]
  KLAPL1V2EN1_LOCUS11571 [CAL9855255.1]
CBM21
  KLAPL1V2EN1_LOCUS10587 [CAL9853207.1]
  KLAPL1V2EN1_LOCUS13218 [CAL9858255.1]
  KLAPL1V2EN1_LOCUS9988 [CAL9851646.1]
  KLAPL1V2EN1_LOCUS3478 [CAL9829838.1]
CBM47
  KLAPL1V2EN1_LOCUS15684 [CAL9862344.1]
  KLAPL1V2EN1_LOCUS18209 [CAL9866829.1]
CBM47+CBM47
  KLAPL1V2EN1_LOCUS20972 [CAL9869361.1]
CBM48+GH13
  KLAPL1V2EN1_LOCUS19574 [CAL9867974.1]
CBMnc
  KLAPL1V2EN1_LOCUS20439 [CAL9868828.1]